Sulfur metabolism - Salmonella enterica subsp. enterica serovar Enteritidis EC20090193
KEGG pathway seno00920
Organism: Salmonella enterica subsp. enterica serovar Enteritidis EC20090193 (Prokaryotes > Bacteria > Enterobacteria > Salmonella)
The steps and any description are KEGG's general ones. This genome's genes are matched to them by orthology.
Class: Metabolism > Energy metabolism

Sulfur is an essential element for life and the metabolism of organic sulfur compounds plays an important role in the global sulfur cycle. Sulfur occurs in various oxidation states ranging from +6 in sulfate to -2 in sulfide (H2S). Sulfate reduction can occur in both an energy consuming assimilatory pathway and an energy producing dissimilatory pathway. The assimilatory pathway, which is found in a wide range of organisms, produces reduced sulfur compounds for the biosynthesis of S-containing amino acids and does not lead to direct excretion of sulfide. In the dissimilatory pathway, which is restricted to obligatory anaerobic bacterial and archaeal lineages, sulfate (or sulfur) is the terminal electron acceptor of the respiratory chain producing large quantities of inorganic sulfide. Both pathways start from the activation of sulfate by reaction with ATP to form adenylyl sulfate (APS). In the assimilatory pathway APS is converted to 3'-phosphoadenylyl sulfate (PAPS) and then reduced to sulfite, and sulfite is further reduced to sulfide by the assimilatory sulfite reductase. In the dissimilatory pathway APS is directly reduced to sulfite, and sulfite is further reduced to sulfide by the dissimilatory sulfite reductase. The capacity for oxidation of sulfur is quite widespread among bacteria and archaea, comprising phototrophs and chemolithoautotrophs. The SOX (sulfur-oxidation) system is a well-known sulfur oxidation pathway and is found in both photosynthetic and non-photosynthetic sulfur-oxidizing bacteria. Green sulfur bacteria and purple sulfur bacteria carry out anoxygenic photosynthesis with reduced sulfur compounds such as sulfide and elemental sulfur, as well as thiosulfate (in some species with the SOX system), as the electron donor for photoautotrophic growth. In some chemolithoautotrophic sulfur oxidizers (such as Thiobacillus denitrificans), it has been suggested that dissimilatory sulfur reduction enzymes operate in the reverse direction, forming a sulfur oxidation pathway from sulfite to APS and then to sulfate.

## Assimilatory sulfate reduction, sulfate => H2S (module M00176, complete in this genome)
Step 1: Sulfate <=> Adenylyl sulfate. ATP + Sulfate <=> Diphosphate + Adenylyl sulfate (R00529, EC 2.7.7.4). Catalysed by sulfate adenylyltransferase subunit 1: cysN (AU37_14095); sulfate adenylyltransferase subunit 2: AU37_14100.
Step 2: Adenylyl sulfate => 3'-Phosphoadenylyl sulfate. ATP + Adenylyl sulfate <=> ADP + 3'-Phosphoadenylyl sulfate (R00509, EC 2.7.1.25). Catalysed by adenylylsulfate kinase: AU37_14090.
Step 3: 3'-Phosphoadenylyl sulfate => Sulfite. Thioredoxin + 3'-Phosphoadenylyl sulfate <=> Thioredoxin disulfide + Sulfite + Adenosine 3',5'-bisphosphate (R02021, EC 1.8.4.8). Catalysed by phosphoadenosine phosphosulfate reductase: AU37_14155.
Step 4: Sulfite <=> Hydrogen sulfide. Hydrogen sulfide + 3 NADP+ + 3 H2O <=> Sulfite + 3 NADPH + 3 H+ (R00858, EC 1.8.1.2). Catalysed by sulfite reductase (NADPH) flavoprotein alpha-component: cysJ (AU37_14165); sulfite reductase (NADPH) hemoprotein beta-component: AU37_14160; anaerobic sulfite reductase subunit C: AU37_12830; anaerobic sulfite reductase subunit A: AU37_12820; anaerobic sulfite reductase subunit B: AU37_12825.

## Cysteine biosynthesis, serine => cysteine (module M00021, complete in this genome)
Step 1: L-Serine => O-Acetyl-L-serine. L-Serine + Acetyl-CoA <=> O-Acetyl-L-serine + CoA (R00586, EC 2.3.1.30). Catalysed by serine O-acetyltransferase: cysE (AU37_18175).
Step 2: O-Acetyl-L-serine + Hydrogen sulfide => L-Cysteine. O-Acetyl-L-serine + Hydrogen sulfide <=> L-Cysteine + Acetate (R00897, EC 2.5.1.47). Catalysed by cysteine synthase: AU37_12240.

## Further reactions
3'-Phosphoadenylyl sulfate => Adenylyl sulfate. 3'-Phosphoadenylyl sulfate + H2O <=> Adenylyl sulfate + Orthophosphate (R00508, EC 3.1.3.7). Catalysed by 3'(2'), 5'-bisphosphate nucleotidase: AU37_21565.
Sulfite <=> Hydrogen sulfide. Sulfite + 3 NADH + 3 H+ <=> Hydrogen sulfide + 3 NAD+ + 3 H2O (R10146). Catalysed by anaerobic sulfite reductase subunit C: AU37_12830; anaerobic sulfite reductase subunit A: AU37_12820; anaerobic sulfite reductase subunit B: AU37_12825.
O-Succinyl-L-homoserine + Hydrogen sulfide => Succinate + L-Homocysteine. O-Succinyl-L-homoserine + Hydrogen sulfide <=> L-Homocysteine + Succinate (R01288, EC 2.5.1.48). Catalysed by cystathionine gamma-synthase: AU37_20120.
Dimethyl sulfoxide => Dimethyl sulfide. Dimethyl sulfide + Menaquinone + H2O <=> Dimethyl sulfoxide + Menaquinol (R09501, EC 1.8.5.3). Catalysed by anaerobic dimethyl sulfoxide reductase subunit A: AU37_04495, AU37_21075; anaerobic dimethyl sulfoxide reductase subunit B: AU37_04500, AU37_08025, AU37_21080; anaerobic dimethyl sulfoxide reductase subunit C: AU37_04505, AU37_21085.
Thiosulfate => Sulfite. Thiosulfate + Cyanide ion <=> Sulfite + Thiocyanate (R01931, EC 2.8.1.1). Catalysed by thiosulfate/3-mercaptopyruvate sulfurtransferase: sseA (AU37_12745); thiosulfate sulfurtransferase: glpE (AU37_17280); thiosulfate sulfurtransferase: AU37_06930.
Thiosulfate <=> Hydrogen sulfide + Sulfite. Thiosulfate + Menaquinol <=> Sulfite + Hydrogen sulfide + Menaquinone (R10149, EC 1.8.5.5). Catalysed by thiosulfate reductase / polysulfide reductase chain A: AU37_10420; thiosulfate reductase electron transport protein: AU37_10415; thiosulfate reductase cytochrome b subunit: AU37_10410.
Tetrathionate => Thiosulfate. Tetrathionate + 2 e- <=> 2 Thiosulfate (R10150). Catalysed by tetrathionate reductase subunit A: AU37_08615; tetrathionate reductase subunit B: AU37_08605; tetrathionate reductase subunit C: AU37_08610.
L-Homoserine => O-Succinyl-L-homoserine. Succinyl-CoA + L-Homoserine <=> CoA + O-Succinyl-L-homoserine (R01777, EC 2.3.1.46). Catalysed by homoserine O-succinyltransferase/O-acetyltransferase: AU37_20545.

## Other genes on the map
AU37_12315: thiosulfate transporter subunit [K02048]
AU37_19935: sulfate transporter subunit [K23163]
AU37_12310: sulfate/thiosulfate transporter subunit [K02046]
cysW (AU37_12305): sulfate/thiosulfate transporter permease subunit [K02047]
AU37_12300: sulfate/thiosulfate transporter subunit [K02045; EC 7.3.2.3]

## Compounds on the reference map, across all species
Acetate; Succinate; 3'-Phosphoadenylyl sulfate; Adenosine 3',5'-bisphosphate; Sulfate; L-Serine; Acetaldehyde; Sulfur; Sulfite; L-Cysteine; L-Homocysteine; Adenylyl sulfate; Taurine; L-Homoserine; Hydrogen sulfide; Thiosulfate; Methanethiol; Dimethyl sulfide; O-Acetyl-L-serine; O-Succinyl-L-homoserine; Trithionate; Tetrathionate; 2-(Methylthio)ethanesulfonate; S,S-Dimethyl-beta-propiothetin; 3-(Methylthio)propanoate; Dimethyl sulfone; Dimethyl sulfoxide; Methanesulfonic acid; Alkanesulfonate; S-Sulfanylglutathione; Polysulfide; 3-(Methylthio)propanoyl-CoA; 3-(Methylthio)acryloyl-CoA; Protein-trisulfide

## Modules complete in this genome
Cysteine biosynthesis, serine => cysteine (M00021)
Assimilatory sulfate reduction, sulfate => H2S (M00176)

## Related pathways
Glycine, serine and threonine metabolism; Cysteine and methionine metabolism; Methane metabolism; Other carbon fixation pathways
